Organism: Herminiimonas arsenicoxydans. Proteins placed by automatic annotation (unreviewed entries).

Sub-pathway: (S)-tetrahydrodipicolinate from L-aspartate
Step 1 of 4: aspartate kinase (EC 2.7.2.4). Genes: ask (HEAR1290, A4G4M6)
  L-aspartate + ATP = 4-phospho-L-aspartate + ADP [RHEA:23776]
Step 2 of 4: aspartate-semialdehyde dehydrogenase (EC 1.2.1.11). Genes: asd (HEAR1218, A4G4F8)
  L-aspartate 4-semialdehyde + phosphate + NADP(+) = 4-phospho-L-aspartate + NADPH + H(+) [RHEA:24284]

Sub-pathway: DL-2,6-diaminopimelate from (S)-tetrahydrodipicolinate
Step 1 of 1: diaminopimelate dehydrogenase (EC 1.4.1.16). Genes: ddh (HEAR2481, A4G7X2)
  meso-2,6-diaminopimelate + NADP(+) + H2O = (S)-2-amino-6-oxoheptanedioate + NH4(+) + NADPH + H(+) [RHEA:13561]

Sub-pathway: L-lysine from DL-2,6-diaminopimelate
Step 1 of 1: diaminopimelate decarboxylase (EC 4.1.1.20). Genes: lysA (HEAR3129, A4G9Q1)
  meso-2,6-diaminopimelate + H(+) = L-lysine + CO2 [RHEA:15101]

Pathway: L-lysine biosynthesis via DAP pathway (amino-acid biosynthesis) in Herminiimonas arsenicoxydans.
